Pathway: Carotenoid biosynthesis - Micromonospora chalcea
KEGG pathway mchl00906
Organism: Micromonospora chalcea (Prokaryotes > Bacteria > Actinomycetota > Micromonospora)
Projected from a reference pathway through KEGG orthologs, so not all of it need apply to this organism.
Class: Metabolism > Metabolism of terpenoids and polyketides

Lycopene biosynthesis, geranylgeranyl-PP => lycopene (module M00097, complete in this genome):
1) Geranylgeranyl diphosphate => Prephytoene diphosphate. 2 Geranylgeranyl diphosphate <=> Diphosphate + Prephytoene diphosphate (R02065, EC 2.5.1.32). Catalysed by 15-cis-phytoene synthase: PVK74_22260.
2) Prephytoene diphosphate => 15-cis-Phytoene. Prephytoene diphosphate <=> Diphosphate + 15-cis-Phytoene (R04218, EC 2.5.1.32). Catalysed by 15-cis-phytoene synthase: PVK74_22260.
3) 15-cis-Phytoene => 15,9'-dicis-Phytofluene. Reaction R09653. No gene is listed for this step.
4) 15,9'-dicis-Phytofluene => 9,15,9'-tricis-zeta-Carotene. Reaction R09654. No gene is listed for this step.
5) 9,15,9'-tricis-zeta-Carotene => 9,9'-dicis-zeta-Carotene. Reaction R09655. No gene is listed for this step.
6) 9,9'-dicis-zeta-Carotene => 7,9,9'-tricis-Neurosporene. Reaction R09656. No gene is listed for this step.
7) 7,9,9'-tricis-Neurosporene => 7,9,7',9'-tetracis-Lycopene. Reaction R09658. No gene is listed for this step.
8) 7,9,7',9'-tetracis-Lycopene => Lycopene. Reaction R07512. No gene is listed for this step.
9) From the product of step 2: 15-cis-Phytoene => all-trans-Phytofluene. 15-cis-Phytoene + Acceptor <=> all-trans-Phytofluene + Reduced acceptor (R09692, EC 1.3.99.28, 1.3.99.29, 1.3.99.31). Catalysed by phytoene desaturase: crtI (PVK74_22250).
10) all-trans-Phytofluene => all-trans-zeta-Carotene. all-trans-Phytofluene + Acceptor <=> all-trans-zeta-Carotene + Reduced acceptor (R04787, EC 1.3.99.28, 1.3.99.29, 1.3.99.31). Catalysed by phytoene desaturase: crtI.
11) all-trans-zeta-Carotene => all-trans-Neurosporene. all-trans-zeta-Carotene + Reduced acceptor + Oxygen <=> all-trans-Neurosporene + 2 H2O + Acceptor (R04798, EC 1.3.99.26, 1.3.99.28, 1.3.99.31). Catalysed by phytoene desaturase: crtI.
12) all-trans-Neurosporene => Lycopene. all-trans-Neurosporene + Reduced acceptor + Oxygen <=> Lycopene + Acceptor + 2 H2O (R04800, EC 1.3.99.26, 1.3.99.31). Catalysed by phytoene desaturase: crtI.

Further reactions:
Prephytoene diphosphate => 15-cis-Phytoene. Prephytoene diphosphate <=> all-trans-Phytoene + Diphosphate (R07270, EC 2.5.1.32). Catalysed by 15-cis-phytoene synthase: PVK74_22260.
gamma-Carotene => Chlorobactene. gamma-Carotene + 2 Acceptor <=> Chlorobactene + 2 Reduced acceptor (R07541, EC 1.3.99.39). Catalysed by carotenoid phi-ring synthase / carotenoid chi-ring synthase: PVK74_19080.
beta-Carotene => beta-Isorenieratene. beta-Carotene + 2 Acceptor <=> beta-Isorenieratene + 2 Reduced acceptor (R07857, EC 1.3.99.39). Catalysed by carotenoid phi-ring synthase / carotenoid chi-ring synthase: PVK74_19080.
beta-Isorenieratene => Isorenieratene. beta-Isorenieratene + 2 Acceptor <=> Isorenieratene + 2 Reduced acceptor (R07858, EC 1.3.99.39). Catalysed by carotenoid phi-ring synthase / carotenoid chi-ring synthase: PVK74_19080.
Zeaxanthin => Zeaxanthin diglucoside. Zeaxanthin + 2 UDP-glucose <=> Zeaxanthin diglucoside + 2 UDP (R07574, EC 2.4.1.276). Catalysed by zeaxanthin glucosyltransferase: PVK74_09790.

Modules complete in this genome:
Lycopene biosynthesis, geranylgeranyl-PP => lycopene (M00097)
